Organism: Saccharum spontaneum
Source: MapMan bin assignment (PLAZA 5.0)

Citrate synthase (3):
Sspon.04G0014600-1A, Sspon.04G0014600-2B, Sspon.04G0014600-3C

Aconitase (15):
Sspon.01G0002150-1A Sspon.01G0002150-1P Sspon.01G0002150-2B Sspon.01G0002150-3C Sspon.01G0002150-4D Sspon.02G0036640-1B Sspon.02G0036640-2D Sspon.05G0015490-1A Sspon.05G0015490-2D Sspon.06G0009770-4D Sspon.06G0009790-1A Sspon.06G0023260-1B Sspon.06G0023260-1P Sspon.06G0023260-2C Sspon.06G0023260-3D

Isocitrate lyase (3):
Sspon.02G0006430-1A, Sspon.02G0006430-2B, Sspon.02G0006430-3D

Malate synthase (4):
Sspon.05G0008290-4D, Sspon.05G0008290-1A, Sspon.05G0008290-2B, Sspon.05G0008290-3C

Peroxisomal NAD-dependent malate dehydrogenase (4):
Sspon.01G0029050-2B, Sspon.01G0029050-1A, Sspon.02G0032270-1A, Sspon.02G0032270-2C

Acetate-malate shunt (4):
Sspon.01G0008160-1A, Sspon.01G0008160-2C, Sspon.01G0008170-1A, Sspon.01G0052490-1C

MapMan bin: Lipid metabolism > lipid degradation > fatty acid degradation > glyoxylate cycle
Identifier: 5.7.3.6
Parent bin: Lipid metabolism > lipid degradation > fatty acid degradation
Child terms with annotated genes: Lipid metabolism > lipid degradation > fatty acid degradation > glyoxylate cycle > citrate synthase (3); Lipid metabolism > lipid degradation > fatty acid degradation > glyoxylate cycle > aconitase (15); Lipid metabolism > lipid degradation > fatty acid degradation > glyoxylate cycle > isocitrate lyase (3); Lipid metabolism > lipid degradation > fatty acid degradation > glyoxylate cycle > malate synthase (4); Lipid metabolism > lipid degradation > fatty acid degradation > glyoxylate cycle > peroxisomal NAD-dependent malate dehydrogenase (4); Lipid metabolism > lipid degradation > fatty acid degradation > glyoxylate cycle > acetate-malate shunt (4)
